Tetrahydrofolate biosynthesis in Ferrithrix thermotolerans DSM 19514

Class: Cofactor biosynthesis. Proteins placed by automatic annotation (unreviewed entries).

Sub-pathway: 2-amino-4-hydroxy-6-hydroxymethyl-7,8-dihydropteridine diphosphate from 7,8-dihydroneopterin triphosphate
Step 4 of 4: 2-amino-4-hydroxy-6-hydroxymethyldihydropteridine diphosphokinase (EC 2.7.6.3). Genes: SAMN02745225_00625 (A0A1M4THU4)
  6-hydroxymethyl-7,8-dihydropterin + ATP = (7,8-dihydropterin-6-yl)methyl diphosphate + AMP + H(+) [RHEA:11412]

Not placed at a step:
Other members. Genes: SAMN02745225_01107 (A0A1M4UV70)
